Glyoxylate and dicarboxylate metabolism - Coregonus clupeaformis (lake whitefish)
KEGG pathway cclu00630
Organism: Coregonus clupeaformis (lake whitefish) (Eukaryotes > Animals > Fishes > other Teleostei)
Genes are placed on KEGG's reference pathway by orthology. The organism may not use every step.
Class: Metabolism > Carbohydrate metabolism

Propanoyl-CoA metabolism, propanoyl-CoA => succinyl-CoA (module M00741, complete in this genome)
1. Propanoyl-CoA => (S)-Methylmalonyl-CoA. ATP + Propanoyl-CoA + HCO3- <=> ADP + Orthophosphate + (S)-Methylmalonyl-CoA (R01859, EC 6.4.1.3). Catalysed by propionyl-CoA carboxylase alpha subunit: pcca (121565961); propionyl-CoA carboxylase beta subunit: pccb (121587438).
2. (S)-Methylmalonyl-CoA => (R)-Methylmalonyl-CoA. (R)-Methylmalonyl-CoA <=> (S)-Methylmalonyl-CoA (R02765, EC 5.1.99.1). Catalysed by methylmalonyl-CoA/ethylmalonyl-CoA epimerase: 121559311, 121560434.
3. (R)-Methylmalonyl-CoA <=> Succinyl-CoA (R00833, EC 5.4.99.2). Catalysed by methylmalonyl-CoA mutase: 121548690, 121552909.

Photorespiration (module M00532, partly present)
1. D-Ribulose 1,5-bisphosphate => 2-Phosphoglycolate + 3-Phospho-D-glycerate. Reaction R03140. No gene is listed for this step.
2. 2-Phosphoglycolate => Glycolate. 2-Phosphoglycolate + H2O <=> Glycolate + Orthophosphate (R01334, EC 3.1.3.18). Catalysed by phosphoglycolate phosphatase: pgp (121547502), 121584519.
3. Glycolate + Oxygen <=> Glyoxylate + Hydrogen peroxide (R00475, EC 1.1.3.15). Catalysed by (S)-2-hydroxy-acid oxidase: 121536883, hao1 (121544816), 121571683.
4. Hydrogen peroxide => Oxygen. 2 Hydrogen peroxide <=> Oxygen + 2 H2O (R00009, EC 1.11.1.6). Catalysed by catalase: cat (121532010), 121572389, 123483069.
5. From the product of step 3: Glyoxylate + L-Glutamate => 2-Oxoglutarate + Glycine. Glycine + 2-Oxoglutarate <=> Glyoxylate + L-Glutamate (R00372, EC 2.6.1.44). Catalysed by alanine-glyoxylate transaminase / (R)-3-amino-2-methylpropionate-pyruvate transaminase: agxt2 (121573417); alanine-glyoxylate transaminase / serine-glyoxylate transaminase / serine-pyruvate transaminase: agxta (121533029), 121535011, 121577115, 121581451.
* Alternative to step 5: Glyoxylate => Glycine. L-Alanine + Glyoxylate <=> Pyruvate + Glycine (R00369, EC 2.6.1.44). Catalysed by alanine-glyoxylate transaminase / (R)-3-amino-2-methylpropionate-pyruvate transaminase: agxt2; alanine-glyoxylate transaminase / serine-glyoxylate transaminase / serine-pyruvate transaminase: agxta, 121535011, 121577115, 121581451.
6. Glycine => L-Serine. 5,10-Methylenetetrahydrofolate + Glycine + H2O <=> Tetrahydrofolate + L-Serine (R00945, EC 2.1.2.1). Catalysed by glycine hydroxymethyltransferase: shmt2 (121574782), 121581845, 123481301.
7. L-Serine + Glyoxylate <=> Hydroxypyruvate + Glycine (R00588, EC 2.6.1.45). Catalysed by alanine-glyoxylate transaminase / serine-glyoxylate transaminase / serine-pyruvate transaminase: agxta, 121535011, 121577115, 121581451.
8. Hydroxypyruvate => D-Glycerate. D-Glycerate + NAD+ <=> Hydroxypyruvate + NADH + H+ (R01388, EC 1.1.1.81). Catalysed by glyoxylate/hydroxypyruvate reductase: 121532575, 121543478, 121579318, 123491926. Alternatively: D-Glycerate + NADP+ <=> Hydroxypyruvate + NADPH + H+ (R01392, EC 1.1.1.79, 1.1.1.81). Catalysed by glyoxylate/hydroxypyruvate reductase: 121532575, 121543478, 121579318, 123491926.
9. D-Glycerate => 3-Phospho-D-glycerate. Reaction R01514. No gene is listed for this step.
10. From the product of step 7: Glycine => Ammonia. Glycine + Tetrahydrofolate + NAD+ <=> 5,10-Methylenetetrahydrofolate + Ammonia + CO2 + NADH + H+ (R01221, EC 1.4.1.27). Catalysed by glycine cleavage system P protein (glycine dehydrogenase): 121550699, gldc (121584671); dihydrolipoyl dehydrogenase: 121532031, 121540555; glycine cleavage system T protein (aminomethyltransferase): 121538148, amt (121545487); glycine cleavage system H protein: 121531355, 121548465, 121556350, gcsha (121576572).

Glyoxylate cycle (module M00012, partly present)
1. Acetyl-CoA + Oxaloacetate <=> Citrate. Citrate + CoA <=> Acetyl-CoA + H2O + Oxaloacetate (R00351, EC 2.3.3.1). Catalysed by citrate synthase: 121538028, 121545723, 121575129, 121577805.
2. Citrate <=> cis-Aconitate. Citrate <=> cis-Aconitate + H2O (R01325, EC 4.2.1.3). Catalysed by aconitate hydratase: 121547465, 121550921, 121569028, aco1 (121571176), 121576723.
3. cis-Aconitate <=> Isocitrate. Isocitrate <=> cis-Aconitate + H2O (R01900, EC 4.2.1.3). Catalysed by aconitate hydratase: 121547465, 121550921, 121569028, aco1, 121576723.
4. Isocitrate => Glyoxylate. Reaction R00479. No gene is listed for this step.
5. Acetyl-CoA + Glyoxylate => (S)-Malate. Reaction R00472 or R00473 then R10612. No gene is listed for this step.
6. (S)-Malate <=> Oxaloacetate. (S)-Malate + NAD+ <=> Oxaloacetate + NADH + H+ (R00342, EC 1.1.1.37). Catalysed by malate dehydrogenase: 121533178, mdh1ab (121552100); malate dehydrogenase: 121550415, 121579383.

Further reactions
* Acetyl-CoA => Acetoacetyl-CoA. 2 Acetyl-CoA <=> CoA + Acetoacetyl-CoA (R00238, EC 2.3.1.9). Catalysed by acetyl-CoA C-acetyltransferase: 121548754, 121552292, 121579797.
* (2S)-Ethylmalonyl-CoA <=> (2R)-Ethylmalonyl-CoA (R09979, EC 5.1.99.1). Catalysed by methylmalonyl-CoA/ethylmalonyl-CoA epimerase: 121559311, 121560434.
* Glycolate <=> Glyoxylate. Glycolate + NADP+ <=> Glyoxylate + NADPH + H+ (R00465, EC 1.1.1.79). Catalysed by glyoxylate/hydroxypyruvate reductase: 121532575, 121543478, 121579318, 123491926.
* L-Glutamate => L-Glutamine. ATP + L-Glutamate + Ammonia <=> ADP + Orthophosphate + L-Glutamine (R00253, EC 6.3.1.2). Catalysed by glutamine synthetase: 121533910, 121535285, 121540506, 121580976, 121583311.
* Hydroxypyruvate <=> 2-Hydroxy-3-oxopropanoate (R01394, EC 5.3.1.22). Catalysed by hydroxypyruvate isomerase: hyi (121533907).
* D-Glycerate => 2-Phospho-D-glycerate. D-Glycerate + ATP <=> 2-Phospho-D-glycerate + ADP (R08572, EC 2.7.1.165). Catalysed by glycerate 2-kinase: glyctk (121574850).
* Acetate => Acetyl-CoA. ATP + Acetate + CoA <=> AMP + Diphosphate + Acetyl-CoA (R00235, EC 6.2.1.1). Catalysed by acetyl-CoA synthetase: 121538173, 121545501, 121548577, acss1 (121553367), 121580557.
* 4-Hydroxy-2-oxoglutarate <=> Pyruvate + Glyoxylate (R00470, EC 4.1.3.16). Catalysed by 4-hydroxy-2-oxoglutarate aldolase: hoga1 (121533209).
* N-Formylderivatives => Formate. L-Formylkynurenine + H2O <=> Formate + L-Kynurenine (R01959, EC 3.5.1.9). Catalysed by arylformamidase: afmid (121534284).

Compounds on the reference map, across all species
Oxygen; CO2; Ammonia; Pyruvate; Acetyl-CoA; L-Glutamate; 2-Oxoglutarate; Hydrogen peroxide; Acetate; Oxaloacetate; Glycine; Succinate; Glyoxylate; L-Aspartate; Formate; L-Glutamine; L-Serine; Succinyl-CoA; Propanoyl-CoA; Glycerone phosphate; Butanoyl-CoA; (S)-Malate; Citrate; Glycolate; Hydroxypyruvate; 3-Phospho-D-glycerate; Oxalate; D-Glycerate; Glycolaldehyde; Isocitrate; Oxalyl-CoA; Acetoacetyl-CoA; cis-Aconitate; meso-Tartaric acid; 2-Phospho-D-glycerate; (S)-Methylmalonyl-CoA; Formyl-CoA; Crotonoyl-CoA; Pentanoyl-CoA; (R,R)-Tartaric acid; Dihydroxyfumarate; 2-Phosphoglycolate; 4-Hydroxy-2-oxoglutarate; 2-Hydroxy-3-oxopropanoate; D-Ribulose 1,5-bisphosphate; (R)-Methylmalonyl-CoA; Ethylene glycol; Mesaconate; 3-Ethylmalate; 3-Oxalomalate; 3-Propylmalate; Formyl phosphate; 2-Hydroxy-3-oxoadipate; 2-Hydroxy-3-oxosuccinate; trans-2,3-Epoxysuccinate; (R)-3-Hydroxybutanoyl-CoA; L-threo-3-Methylaspartate; L-Malyl-CoA; Iminoaspartate; L-erythro-3-Methylmalyl-CoA; 2-Methylfumaryl-CoA; N-Formylderivatives; (2S)-Ethylmalonyl-CoA; (2S)-Methylsuccinyl-CoA; D-erythro-3-Hydroxyaspartate; (2R)-Ethylmalonyl-CoA; D-Ribulose 1-phosphate

Modules complete in this genome
* Propanoyl-CoA metabolism, propanoyl-CoA => succinyl-CoA (M00741)
* Glycine cleavage system (M00621)

Related pathways
* Glycolysis / Gluconeogenesis; Citrate cycle (TCA cycle); Pentose phosphate pathway; Ascorbate and aldarate metabolism; Fatty acid degradation; Purine metabolism; Alanine, aspartate and glutamate metabolism; Glycine, serine and threonine metabolism; Cysteine and methionine metabolism; Pyruvate metabolism; Vitamin B6 metabolism; Nitrogen metabolism
